Organism: Nocardioides anomalus. Proteins placed by automatic annotation (unreviewed entries).

Sub-pathway: 2-oxobutanoate from pyruvate
Step 1 of 3: (R)-citramalate synthase (EC 2.3.3.21). Genes: G5V58_05430 (A0A6G6WB68)
  pyruvate + acetyl-CoA + H2O = (3R)-citramalate + CoA + H(+) [RHEA:19045]

Sub-pathway: L-isoleucine from 2-oxobutanoate
Step 1 of 4: acetolactate synthase (EC 2.2.1.6). Genes: G5V58_05305 (A0A6G6WA99), ilvN (G5V58_05310, A0A6G6WAM3)
  2 pyruvate + H(+) = (2S)-2-acetolactate + CO2 [RHEA:25249]
Step 2 of 4: ketol-acid reductoisomerase (NADP(+)) (EC 1.1.1.86); ketol-acid reductoisomerase [NAD(P)(+)] (EC 1.1.1.383). Genes: ilvC (G5V58_05315, A0A6G6WKN5)
  (2R)-2,3-dihydroxy-3-methylbutanoate + NADP(+) = (2S)-2-acetolactate + NADPH + H(+) [RHEA:22068]
  (2R,3R)-2,3-dihydroxy-3-methylpentanoate + NADP(+) = (S)-2-ethyl-2-hydroxy-3-oxobutanoate + NADPH + H(+) [RHEA:13493]
Step 3 of 4: dihydroxy-acid dehydratase (EC 4.2.1.9). Genes: ilvD (G5V58_05235, A0A6G6WAQ8)
  (2R)-2,3-dihydroxy-3-methylbutanoate = 3-methyl-2-oxobutanoate + H2O [RHEA:24809]
  (2R,3R)-2,3-dihydroxy-3-methylpentanoate = (S)-3-methyl-2-oxopentanoate + H2O [RHEA:27694]
Step 4 of 4: branched-chain-amino-acid transaminase (EC 2.6.1.42). Genes: G5V58_05405 (A0A6G6WAZ5)
  L-isoleucine + 2-oxoglutarate = (S)-3-methyl-2-oxopentanoate + L-glutamate [RHEA:24801]
  L-leucine + 2-oxoglutarate = 4-methyl-2-oxopentanoate + L-glutamate [RHEA:18321]
  L-valine + 2-oxoglutarate = 3-methyl-2-oxobutanoate + L-glutamate [RHEA:24813]

Pathway: L-isoleucine biosynthesis (amino-acid biosynthesis) in Nocardioides anomalus.
